One subsystem of 1702285.3 (emmamglass/ProbioticsAndWomensHealth), a genome-scale metabolic model of Intestinimonas gabonensis: 10 reactions and 3 genes.
The model file names no subsystems; reactions are grouped by the subsystem or pathway that their identifiers have in BiGG, VMH, KEGG or MetaCyc, so a group may be only a fragment of its pathway.
Gene identifiers with a prefix, such as fpla:A4U99_17110, appear to be sequence matches in KEGG and can belong to other species.

1. Chloroacetic acid halidohydrolase, EC 3.8.1.2, 3.8.1.3
   Chloroacetic acid + H2O <-> Cl- + Glycolate + H+  (cytosol)
   Genes: fpla:A4U99_17110

2. LINB2-RXN, EC 3.8.1.5
   2,4,5-Trichloro-2,5-cyclohexadiene-1-ol + H2O <-> 2,5-Dichloro-2,5-cyclohexadiene-1,4-diol + H+ + Cl-  (cytosol)
   Genes: dia:Dtpsy_1592

3. 1,3,4,6-Tetrachloro-1,4-cyclohexadiene chlorohydrolase, EC 3.8.1.5
   1,3,4,6-Tetrachloro-1,4-cyclohexadiene + H2O <-> H+ + Cl- + 2,4,5-Trichloro-2,5-cyclohexadiene-1-ol  (cytosol)
   Genes: dia:Dtpsy_1592

4. beta-hexachlorocyclohexane halidohydrolase, EC 3.8.1.5
   beta-BHC + H2O <-> beta-2,3,4,5,6-Pentachlorocyclohexanol + H+ + Cl-  (cytosol)
   Genes: dia:Dtpsy_1592

5. beta-2,3,4,5,6-Pentachlorocyclohexanol halidohydrolase, EC 3.8.1.5
   H2O + beta-2,3,4,5,6-Pentachlorocyclohexanol <-> beta-2,3,5,6-Tetrachloro-1,4-cyclohexanediol + H+ + Cl-  (cytosol)
   Genes: dia:Dtpsy_1592

6. 4-carboxymethylenebut-2-en-4-olide lactonohydrolase, EC 3.1.1.45
   trans-4-Carboxymethylenebut-2-en-4-olide + H2O <-> Maleylacetate + H+  (cytosol)
   Genes: thc:TCCBUS3UF1_17280

7. 4-Carboxymethylenebut-2-en-4-olide lactonohydrolase, EC 3.1.1.45
   4-Carboxymethylenebut-2-en-4-olide + H2O <-> H+ + Maleylacetate  (cytosol)
   Genes: thc:TCCBUS3UF1_17280

8. 4-carboxymethylenebut-2-en-4-olide lactonohydrolase, EC 3.1.1.45
   2,5-Dichloro-carboxymethylenebut-2-en-4-olide + H2O -> 2,5-Dichloro-4-oxohex-2-enedioate + H+  (cytosol)
   Genes: thc:TCCBUS3UF1_17280

9. 2,3,5-trichlorodienelactone lactonohydrolase, EC 3.1.1.45
   2,3,5-Trichlorodienelactone + H2O -> 2,3,5-Trichloromaleylacetate + H+  (cytosol)
   Genes: thc:TCCBUS3UF1_17280

10. Protoanemonin lactonohydrolase, EC 3.1.1.45
   Protoanemonin + H2O <-> cis-Acetylacrylate + H+  (cytosol)
   Genes: thc:TCCBUS3UF1_17280

Subsystem: Chlorocyclohexane and chlorobenzene degradation